DTDP-L-rhamnose biosynthesis in Chitinophaga skermanii

Class: Carbohydrate biosynthesis. Proteins placed by automatic annotation (unreviewed entries).

Member: dTDP-4-dehydrorhamnose 3,5-epimerase (EC 5.1.3.13). Genes: LX64_04439 (A0A327Q5S2)
  dTDP-4-dehydro-6-deoxy-alpha-D-glucose = dTDP-4-dehydro-beta-L-rhamnose [RHEA:16969]
Member: dTDP-4-dehydrorhamnose reductase (EC 1.1.1.133). Genes: LX64_04440 (A0A327QE17), LX64_02240 (A0A327QKB8)
  dTDP-beta-L-rhamnose + NADP(+) = dTDP-4-dehydro-beta-L-rhamnose + NADPH + H(+) [RHEA:21796]
